Glycerolipid metabolism - Sphingopyxis fribergensis
KEGG pathway sphk00561
Organism: Sphingopyxis fribergensis (Prokaryotes > Bacteria > Alphaproteobacteria > Sphingopyxis)
Derived from the reference map by orthology, which does not show that the pathway is active here.
Class: Metabolism > Lipid metabolism

Acylglycerol degradation (module M00098, complete in this genome):
1) Triacylglycerol => 1,2-Diacyl-sn-glycerol. Triacylglycerol + H2O <=> 1,2-Diacyl-sn-glycerol + Fatty acid (R02250, EC 3.1.1.3). Catalysed by TAG lipase / steryl ester hydrolase / phospholipase A2 / LPA acyltransferase: SKP52_16805.
2) 1,2-Diacyl-sn-glycerol => 1-Acylglycerol. 1,2-Diacyl-sn-glycerol + H2O <=> 1-Acylglycerol + Fatty acid (R02687, EC 3.1.1.3). Catalysed by TAG lipase / steryl ester hydrolase / phospholipase A2 / LPA acyltransferase: SKP52_16805.
3) 1-Acylglycerol => Glycerol. 1-Acylglycerol + H2O <=> Glycerol + Fatty acid (R01351, EC 3.1.1.23). Catalysed by acylglycerol lipase: SKP52_16800.

Further reactions:
* sn-Glycerol 3-phosphate => 1-Acyl-sn-glycerol 3-phosphate. sn-Glycerol 3-phosphate + Acyl-CoA <=> 1-Acyl-sn-glycerol 3-phosphate + CoA (R00851, EC 2.3.1.15). Catalysed by glycerol-3-phosphate O-acyltransferase: SKP52_16815.
* 1-Acyl-sn-glycerol 3-phosphate => Phosphatidate. Phosphatidate + CoA <=> 1-Acyl-sn-glycerol 3-phosphate + Acyl-CoA (R02241, EC 2.3.1.51). Catalysed by 1-acyl-sn-glycerol-3-phosphate acyltransferase: SKP52_20570; TAG lipase / steryl ester hydrolase / phospholipase A2 / LPA acyltransferase: SKP52_16805.
* 1,2-Diacyl-sn-glycerol => Triacylglycerol. Triacylglycerol + CoA <=> 1,2-Diacyl-sn-glycerol + Acyl-CoA (R02251, EC 2.3.1.20). Catalysed by wax synthase / diacylglycerol O-acyltransferase: SKP52_17575, SKP52_16810.
* Glycerol => sn-Glycerol 3-phosphate. ATP + Glycerol <=> ADP + sn-Glycerol 3-phosphate (R00847, EC 2.7.1.30). Catalysed by glycerol kinase: glpK (SKP52_15285), SKP52_04125.
* Acyl phosphate + sn-Glycerol 3-phosphate => 1-Acyl-sn-glycerol 3-phosphate. Acyl phosphate + sn-Glycerol 3-phosphate <=> 1-Acyl-sn-glycerol 3-phosphate + Orthophosphate (R12241, EC 2.3.1.275). Catalysed by acyl phosphate:glycerol-3-phosphate acyltransferase: SKP52_09015.
* 1,2-Diacyl-sn-glycerol => 1,2-Diacyl-3-alpha-D-glucosyl-sn-glycerol. UDP-glucose + 1,2-Diacyl-sn-glycerol <=> UDP + 1,2-Diacyl-3-alpha-D-glucosyl-sn-glycerol (R10850, EC 2.4.1.337). Catalysed by 1,2-diacylglycerol 3-alpha-glucosyltransferase/glucuronosyltransferase: SKP52_04860.
* D-Glyceraldehyde <=> D-Glycerate. D-Glyceraldehyde + NAD+ + H2O <=> D-Glycerate + NADH + H+ (R01752, EC 1.2.1.3). Catalysed by aldehyde dehydrogenase (NAD+): alkH (SKP52_24520), sapD (SKP52_17925).
* Acyl-[acyl-carrier protein] => Acyl phosphate. Acyl-[acyl-carrier protein] + Orthophosphate <=> Acyl phosphate + Acyl-carrier protein (R12240, EC 2.3.1.274). Catalysed by phosphate acyltransferase: plsX (SKP52_06580).

Modules complete in this genome:
* Acylglycerol degradation (M00098)
